Multi-process regulation > phosphatidylinositol and inositol phosphate system > biosynthesis > phosphatidylinositol kinase activities > phosphatidylinositol 4-kinase activities
Erigeron canadensis, MapMan bin assignment (PLAZA 5.0)

Identifier: 27.5.1.4.2
Parent bin: Multi-process regulation > phosphatidylinositol and inositol phosphate system > biosynthesis > phosphatidylinositol kinase activities
Child terms with annotated genes: Multi-process regulation > phosphatidylinositol and inositol phosphate system > biosynthesis > phosphatidylinositol kinase activities > phosphatidylinositol 4-kinase activities > phosphatidylinositol 4-kinase (PI4K-alpha) (2); Multi-process regulation > phosphatidylinositol and inositol phosphate system > biosynthesis > phosphatidylinositol kinase activities > phosphatidylinositol 4-kinase activities > phosphatidylinositol 4-kinase (PI4K-beta) (1); Multi-process regulation > phosphatidylinositol and inositol phosphate system > biosynthesis > phosphatidylinositol kinase activities > phosphatidylinositol 4-kinase activities > phosphatidylinositol 4-kinase (PI4K-gamma) (11)

Multi-process regulation > phosphatidylinositol and inositol phosphate system > biosynthesis > phosphatidylinositol kinase activities > phosphatidylinositol 4-kinase activities > phosphatidylinositol 4-kinase (PI4K-alpha) (2):
- ECA240G3266
- ECA234G4407

Multi-process regulation > phosphatidylinositol and inositol phosphate system > biosynthesis > phosphatidylinositol kinase activities > phosphatidylinositol 4-kinase activities > phosphatidylinositol 4-kinase (PI4K-beta) (1):
- ECA232G2812

Multi-process regulation > phosphatidylinositol and inositol phosphate system > biosynthesis > phosphatidylinositol kinase activities > phosphatidylinositol 4-kinase activities > phosphatidylinositol 4-kinase (PI4K-gamma) (11):
- ECA238G1219
- ECA233G3762
- ECA233G1899
- ECA247G0869
- ECA236G3648
- ECA240G1303
- ECA234G0710
- ECA236G0965
- ECA240G2403
- ECA246G3739
- ECA233G4759
